RNA biosynthesis > RNA polymerase II-dependent transcription > miRNA biogenesis > DCL1-HYL1 miRNA biogenesis complex
Galdieria sulphuraria, MapMan bin assignment (Mercator4 X4, Ensembl Plants 39)

Identifier: 15.3.9.1
Parent bin: RNA biosynthesis > RNA polymerase II-dependent transcription > miRNA biogenesis
Child terms with annotated genes: RNA biosynthesis > RNA polymerase II-dependent transcription > miRNA biogenesis > DCL1-HYL1 miRNA biogenesis complex > SERRATE component (1); RNA biosynthesis > RNA polymerase II-dependent transcription > miRNA biogenesis > DCL1-HYL1 miRNA biogenesis complex > TOUGH component (1)

RNA biosynthesis > RNA polymerase II-dependent transcription > miRNA biogenesis > DCL1-HYL1 miRNA biogenesis complex > SERRATE component (1):
- Gasu_60410 (DNA binding / transcription factor)

RNA biosynthesis > RNA polymerase II-dependent transcription > miRNA biogenesis > DCL1-HYL1 miRNA biogenesis complex > TOUGH component (1):
Gasu_11940
